One subsystem of EMBL GEMs Paenibacillus catalpae CGMCC 1 10784, a genome-scale metabolic model of Paenibacillus catalpae CGMCC 1 10784: 5 reactions and 10 genes.
The model file names no subsystems; reactions are grouped by the subsystem or pathway that their identifiers have in BiGG, VMH, KEGG or MetaCyc, so a group may be only a fragment of its pathway.

1. Glutamine synthetase, EC 6.3.1.2
   ATP + L-Glutamate + Ammonium => ADP + L-Glutamine + H+ + Phosphate  (cytosol)
   Genes: WP_091185411.1 or WP_091189199.1

2. Glutaminase, EC 6.3.5.5
   L-Glutamine + H2O => L-Glutamate + Ammonium  (cytosol)
   Genes: WP_091185500.1 or WP_091190207.1

3. Glutamate dehydrogenase  NAD, EC 1.4.1.4
   L-Glutamate + H2O + NAD+ => 2-Oxoglutarate + H+ + NADH + Ammonium  (cytosol)
   Genes: WP_091188987.1

4. Glutamate dehydrogenase (NADP), EC 1.4.1.4
   L-Glutamate + H2O + NADP+ <=> 2-Oxoglutarate + H+ + NADPH + Ammonium  (cytosol)
   Genes: WP_091187185.1

5. Glutamate synthase (NADPH), EC 1.4.1.13
   2-Oxoglutarate + L-Glutamine + H+ + NADPH => 2 L-Glutamate + NADP+  (cytosol)
   Genes: (WP_091183915.1 and WP_091185575.1) or (WP_091184981.1 and WP_091189235.1)

Subsystem: Glutamate metabolism